Coenzyme F0 biosynthesis in Streptomyces shenzhenensis

Class: Cofactor biosynthesis. Proteins placed by automatic annotation (unreviewed entries).

Member: 5-amino-6-(D-ribitylamino)uracil--L-tyrosine 4-hydroxyphenyl transferase (EC 2.5.1.147); 7,8-didemethyl-8-hydroxy-5-deazariboflavin synthase (EC 4.3.1.32). Genes: fbiC (CTZ28_24635, A0A3M0IAH5)
  5-amino-6-(D-ribitylamino)uracil + L-tyrosine + S-adenosyl-L-methionine = 5-amino-5-(4-hydroxybenzyl)-6-(D-ribitylimino)-5,6-dihydrouracil + 2-iminoacetate + 5'-deoxyadenosine + L-methionine + H(+) [RHEA:55200]
  5-amino-5-(4-hydroxybenzyl)-6-(D-ribitylimino)-5,6-dihydrouracil + S-adenosyl-L-methionine = 7,8-didemethyl-8-hydroxy-5-deazariboflavin + 5'-deoxyadenosine + L-methionine + NH4(+) + H(+) [RHEA:55204]
